ceramide de novo biosynthesis in Minicystis rosea
Subsystem of Minicystis-rosea (paromita98/RECONSTRUCTION-OF-GENOME-SCALE-METABOLIC-MODEL), a genome-scale metabolic model of Minicystis rosea. It holds 6 reactions and 2 genes.

1. Palmitoyl-CoA:L-serine C-palmitoyltransferase (decarboxylating), EC 2.3.1.50
   H+ + L-Serine + Palmitoyl-CoA -> CO2 + CoA + 3-Dehydrosphinganine  (cytosol)
   Genes: NZ_CP016211_1_6216158_6215067

2. Sphinganine:NADP+ 3-oxidoreductase, EC 1.1.1.102
   NADP + Sphinganine <-> H+ + NADPH + 3-Dehydrosphinganine  (cytosol)

3. Acyl-CoA:sphingosine N-acyltransferase, EC 2.3.1.24
   Sphingoid + Acyl-CoA -> 2 H+ + CoA + Ceramide  (cytosol)
   Genes: NZ_CP016211_1_7956976_7957776

4. Acyl-CoA:sphingosine N-acyltransferase, EC 2.3.1.24
   Acyl-CoA + Sphingosyl-phosphocholine -> 2 H+ + CoA + Sphingomyelin  (cytosol)
   Genes: NZ_CP016211_1_7956976_7957776

5. acyl-CoA:sphingosine N-acyltransferase, EC 2.3.1.24
   Sphinganine + Acyl-CoA -> 2 H+ + CoA + Dihydroceramide  (cytosol)
   Genes: NZ_CP016211_1_7956976_7957776

6. Acyl-CoA: phytosphingosine N-acyltransferase, EC 2.3.1.24
   Phytosphingosine + C26-CoA -> H+ + CoA + Ceramide II  (cytosol)
   Genes: NZ_CP016211_1_7956976_7957776

Genes: NZ_CP016211_1_6216158_6215067, NZ_CP016211_1_7956976_7957776